Organism: Pseudohongiella spirulinae KCTC 32221, genome GCF_001444425.1 (Gammaproteobacteria); 8 of 9 orthologous groups of one pathway present.

- FolE, GTP cyclohydrolase I (COG0302; EC 3.5.4.16): PS2015_RS09285 (WP_082628231.1, 180 aa)
- NIF3, GTP cyclohydrolase II (COG0327; EC 3.5.4.16): PS2015_RS11645 (WP_058022397.1, 254 aa)
- PhoA, Alkaline phosphatase (COG1785; EC 3.1.3.1): PS2015_RS12990 (WP_082628135.1, 519 aa)
- FolB, Dihydroneopterin aldolase (COG1539; EC 4.1.2.25): PS2015_RS13775 (WP_058022770.1, 123 aa)
- FolK, 7,8-dihydro-6-hydroxymethylpterin-pyrophosphokinase (COG0801; EC 2.7.6.3): PS2015_RS13450 (WP_058022711.1, 183 aa), PS2015_RS13770 (WP_058022769.1, 173 aa)
- FolP, Dihydropteroate synthase (COG0294; EC 2.5.1.15): PS2015_RS13370 (WP_058022697.1, 298 aa)
- FolC, Folylpolyglutamate synthase/Dihydrofolate synthase (COG0285; EC 6.3.2.12;EC 6.3.2.17): PS2015_RS09225 (WP_058021927.1, 456 aa)
- FolA, Dihydrofolate reductase (COG0262; EC 1.5.1.3): PS2015_RS00740 (WP_058023071.1, 166 aa)
Not found in this genome: FolE2 (COG1469)

Pathway or system: Folate biosynthesis.
